# RNA processing > RNA surveillance

Organism: Brachypodium distachyon
Source: MapMan bin assignment (PLAZA 5.0)

RNA processing > RNA surveillance > exosome complex (30):
Bradi3g44276, LOC100821067, LOC100821400, LOC100822667, LOC100826882, LOC100826934, LOC100828283, LOC100828383, LOC100829771, LOC100829846, LOC100829964, LOC100831709, LOC100831931, LOC100832261, LOC100833249, LOC100833314, LOC100833602, LOC100834643, LOC100834661, LOC100834961, LOC100836649, LOC100837522, LOC100837770, LOC100840685, LOC100841208,
LOC100843769, LOC100845366, LOC100846048, LOC100846927, LOC104582652

RNA processing > RNA surveillance > mRNA deadenylation-dependent decay (27):
Bradi1g05660 Bradi4g25645 LOC100820928 LOC100821192 LOC100821293 LOC100821480 LOC100823027 LOC100826078 LOC100826695 LOC100828356 LOC100830941 LOC100832909 LOC100835878 LOC100838182 LOC100839011 LOC100840583 LOC100840701 LOC100841028 LOC100841064 LOC100841327 LOC100841785 LOC100843655 LOC100843991 LOC100844143 LOC100844693
LOC100846038 LOC104583839

RNA processing > RNA surveillance > non-canonical RNA decapping and decay (2):
- LOC100835512 (5'-3' exoribonuclease 3)
- LOC100833686 (decapping nuclease DXO homolog, chloroplastic)

Identifier: 16.4
Parent bin: RNA processing
Child terms with annotated genes: RNA processing > RNA surveillance > exosome complex (30); RNA processing > RNA surveillance > mRNA deadenylation-dependent decay (27); RNA processing > RNA surveillance > non-canonical RNA decapping and decay (2)
